One subsystem of AGORA2 Paenibacillus lactis 154, a genome-scale metabolic model of Paenibacillus lactis 154, version 2.01: 4 reactions and 10 genes.
Reactions are grouped by the subsystem they have in other AGORA2 strains.

- L-cysteinylglycine + H2O -> L-cysteine + Glycine in the cytoplasm. Alanyl Aminopeptidase (Cys-Gly) (EC 3.4.11.1, 3.4.11.2, 3.4.11.23, 3.4.13.-, 3.4.13.18), encoded by g.27495.CDS.356 or g.27495.CDS.3569 or g.27495.CDS.1684 or g.27495.CDS.5334 or g.27495.CDS.4844 or g.27495.CDS.1114 or g.27495.CDS.2452.
- 5-oxoprolinate + ATP + 2 H2O -> ADP + L-glutamate + H+ + phosphate in the cytoplasm. 5-Oxoproline Amidohydrolase (ATP-Hydrolysing) (Ir) (EC 3.5.2.9), encoded by g.27495.CDS.5903.
- L-cysteinylglycine + L-glutamate -> Reduced glutathione + H2O in the cytoplasm. Gamma-glutamyltransferase (EC 2.3.2.2), no gene assigned.
- 2 Reduced glutathione + Hydrogen peroxide -> Oxidized glutathione + 2 H2O in the cytoplasm. Glutathione Peroxidase (EC 1.11.1.9), encoded by g.27495.CDS.1666 or g.27495.CDS.1073 or g.27495.CDS.1073 or g.27495.CDS.1666.

Subsystem: Glutathione metabolism